Alpha-ribazole biosynthesis in Geodermatophilus tzadiensis

Class: Nucleoside biosynthesis. Proteins placed by automatic annotation (unreviewed entries).

Sub-pathway: alpha-ribazole from 5,6-dimethylbenzimidazole
Step 1 of 2: nicotinate-nucleotide--dimethylbenzimidazole phosphoribosyltransferase (EC 2.4.2.21). Genes: LY71_1229 (A0A2T0SYQ2)
  5,6-dimethylbenzimidazole + nicotinate beta-D-ribonucleotide = alpha-ribazole 5'-phosphate + nicotinate + H(+) [RHEA:11196]
